UTP and CTP dephosphorylation I

Organism: Citrullus lanatus subsp. vulgaris cv. Charleston Gray
Source: WatermelonCyc enzyme list, placed on PMN pathways by enzyme name (computationally predicted pathway/genome database)

Reactions in order:
1. 2 H2O + UTP => 2 H+ + 2 phosphate + UMP (EC 3.6.1.5; RXN-12199)
   no enzyme is linked to this step in the database
2. UMP + H2O => uridine + phosphate (EC 3.1.3.5; RXN-14025)
   no enzyme is linked to this step in the database
3. 2 H2O + CTP => 2 H+ + 2 phosphate + CMP (EC 3.6.1.5; RXN-12200)
   no enzyme is linked to this step in the database
4. CMP + H2O => cytidine + phosphate (EC 3.1.3.91, 3.1.3.5; RXN-14026)
   enzyme: CMP phosphatase, encoded by CLCG05G021990
5. ATP + UTP + L-glutamine + H2O => 2 H+ + ADP + phosphate + CTP + L-glutamate (EC 6.3.4.2; CTPSYN-RXN)
   enzyme: CTP synthetase, encoded by CLCG07G009780, CLCG01G025990, CLCG09G005260, CLCG09G022960

Genes (5): CLCG05G021990, CLCG07G009780, CLCG01G025990, CLCG09G005260, CLCG09G022960

Identifier: PWY-7185
Synonyms: pyrimidine nucleotides dephosphorylation
Pathway class: UTP and CTP Dephosphorylation
Linked pathways: UTP -> superpathway of pyrimidine ribonucleotides de novo biosynthesis
Evidence in the reference record: computational

Summary (from the reference record of this pathway):
General Background The de novo pathway of pyrimidine nucleotide synthesis produces only the uridine ribonucleotide UMP. All other ribo- and deoxyribonucleotides have to be derived from that nucleotide. Neither UMP nor UDP can be directly converted to CMP or CDP, respectively. The only uridine-based nucleotide that can be converted to a cytidine-based nucleotide is the triphosphate form UTP. Thus the conversion of uridine-based nucleotides to cytidine-based nucleotides involves the phosphorylation of the de novo-synthesized UMP to UTP and its conversion to CTP (see UTP and CTP de novo biosynthesis). Since the mono- and diphosphate forms are essential for protein and lipid glycosylation reactions (for example, in compounds such as CDP-glycerol and CMP-3-deoxy-β-D-manno-octulosonate), nucleotide triphosphates need to be dephosphorylated to the mono- and diphosphate forms. There are many enzymes that catalyze phosphorylation, dephosphorylation, and amination of pyrimidine nucleotides, and these enzymes are often restricted to specific taxonomic groups. Thus, several pathway variants exist in MetaCyc to describe these transformations. About This Pathway This pathway is predicted to occur only in eukaryotes and thermophilic bacteria and archaea, since one of its key enzymes, EC 3.6.1.15, nucleoside-triphosphatase, is not present in mesophilic bacteria (note that in this pathway display, the reactions of this enzyme are actually labeled as [EC 3.6.1.5]). This enzyme removes the terminal phosphate group from nucleoside triphosphates, generating the corresponding diphophates. Even though the enzymes EC 6.3.4.2, CTP synthase (glutamine hydrolysing), CTP synthase, and EC 3.1.3.5, 5′-nucleotidase, 5′-nucleotidase, have not been studied in plants at this time, they are predicted to function in them [PMID 16669783].
